Tetrahydrofolate interconversion in Oxobacter pfennigii

Class: One-carbon metabolism. Proteins placed by automatic annotation (unreviewed entries).

Member: glycine hydroxymethyltransferase (EC 2.1.2.1). Genes: glyA (OXPF_14540, A0A0N8NTJ1)
  (6R)-5,10-methylene-5,6,7,8-tetrahydrofolate + glycine + H2O = (6S)-5,6,7,8-tetrahydrofolate + L-serine [RHEA:15481]
Member: methylenetetrahydrofolate reductase (NADH) (EC 1.5.1.54); methylenetetrahydrofolate reductase [NAD(P)H] (EC 1.5.1.20). Genes: yitJ_2 (OXPF_04480, A0A0N8NTW5), yitJ_1 (OXPF_04470, A0A0P8YFY0), yitJ_3 (OXPF_25040, A0A0P8YX89)
  (6S)-5-methyl-5,6,7,8-tetrahydrofolate + NAD(+) = (6R)-5,10-methylene-5,6,7,8-tetrahydrofolate + NADH + H(+) [RHEA:19821]
Member: formate--tetrahydrofolate ligase (EC 6.3.4.3). Genes: E5EZL4, fhs (OXPF_05050, A0A0P8WE77)
  (6S)-5,6,7,8-tetrahydrofolate + formate + ATP = (6R)-10-formyltetrahydrofolate + ADP + phosphate [RHEA:20221]
Member: methylenetetrahydrofolate dehydrogenase (NADP(+)) (EC 1.5.1.5); methenyltetrahydrofolate cyclohydrolase (EC 3.5.4.9). Genes: folD_1 (OXPF_05070, A0A0P8WBN3), folD_2 (OXPF_08070, A0A0P8YED7)
  (6R)-5,10-methylene-5,6,7,8-tetrahydrofolate + NADP(+) = (6R)-5,10-methenyltetrahydrofolate + NADPH [RHEA:22812]
  (6R)-5,10-methenyltetrahydrofolate + H2O = (6R)-10-formyltetrahydrofolate + H(+) [RHEA:23700]
Member: methenyltetrahydrofolate cyclohydrolase (EC 3.5.4.9); methylenetetrahydrofolate dehydrogenase (NADP(+)) (EC 1.5.1.5). Genes: folD_3 (OXPF_42430, A0A0P8WJW2)
  (6R)-5,10-methenyltetrahydrofolate + H2O = (6R)-10-formyltetrahydrofolate + H(+) [RHEA:23700]
  (6R)-5,10-methylene-5,6,7,8-tetrahydrofolate + NADP(+) = (6R)-5,10-methenyltetrahydrofolate + NADPH [RHEA:22812]
